# Base excision repair - Fulvia fulva
KEGG pathway ffu03410
Organism: Fulvia fulva (Eukaryotes > Fungi > Ascomycetes > Dothideomycetes)
Projected from a reference pathway through KEGG orthologs, so not all of it need apply to this organism.
Class: Genetic Information Processing > Replication and repair

[Genes]
- CLAFUR5_08331: N-glycosylase/DNA lyase [K03660; EC 3.2.2.-, 4.2.99.18]
- CLAFUR5_00181: Endonuclease III [K10773; EC 3.2.2.-, 4.2.99.18]
- CLAFUR5_12688: Uracil-DNA glycosylase [K03648; EC 3.2.2.27]
- CLAFUR5_04044: G/U mismatch-specific uracil DNA glycosylase [K20813; EC 3.2.2.29]
- CLAFUR5_08826: Apurinic-apyrimidinic endonuclease 1 [K10771; EC 3.1.11.2]
- CLAFUR5_02139: Poly [ADP-ribose] polymerase 2 [K10798; EC 2.4.2.-]
- CLAFUR5_03493: Aprataxin-like protein [K10863; EC 3.6.1.70, 3.6.1.71, 3.6.1.72]
- CLAFUR5_03539: DNA polymerase gamma, mitochondrial [K02332; EC 2.7.7.7]
- CLAFUR5_03510: DNA polymerase delta catalytic subunit [K02327; EC 2.7.7.7]
- CLAFUR5_10931: DNA polymerase delta subunit 4 [K03505]
- CLAFUR5_12615: DNA polymerase epsilon catalytic subunit A [K02324; EC 2.7.7.7]
- CLAFUR5_09219: DNA polymerase epsilon subunit B [K02325; EC 2.7.7.7]
- CLAFUR5_08152: Proliferating cell nuclear antigen [K04802]
- CLAFUR5_00600: Replication factor C subunit 1 [K10754]
- CLAFUR5_03647: Replication factor C subunit 4 [K10755]
- CLAFUR5_07906: Replication factor C subunit 2 [K10755]
- CLAFUR5_02060: Replication factor C subunit 5 [K10756]
- CLAFUR5_06648: Replication factor C subunit 3 [K10756]
- CLAFUR5_09801: Flap endonuclease 1 [K04799; EC 3.1.-.-]
- CLAFUR5_00223: DNA ligase 1 [K10747; EC 6.5.1.1, 6.5.1.6, 6.5.1.7]
- CLAFUR5_13684: DNA-3-methyladenine glycosylase [K01247; EC 3.2.2.21]
